Organism: Blastopirellula marina. Proteins placed by automatic annotation (unreviewed entries).

Other members. Genes: C5Y98_23740 (A0A2S8FA28), treZ (C5Y83_10745, A0A2S8FW13), treZ (C5Y96_02355, A0A2S8G2R1), C5Y93_13130 (A0A2S8GLT6)

Pathway: trehalose biosynthesis (glycan biosynthesis) in Blastopirellula marina.
